Pentose phosphate pathway in Tenacibaculum dicentrarchi AY7486TD
Subsystem of EMBL GEMs Tenacibaculum dicentrarchi AY7486TD, a genome-scale metabolic model of Tenacibaculum dicentrarchi AY7486TD. It holds 7 reactions and 7 genes.
The model file names no subsystems; reactions are grouped by the subsystem or pathway that their identifiers have in BiGG, VMH, KEGG or MetaCyc, so a group may be only a fragment of its pathway.

1. Ribose-5-phosphate isomerase, EC 5.3.1.6
   Alpha-D-Ribose 5-phosphate <-> D-Ribulose 5-phosphate  (cytosol)
   Genes: WP_058886194.1

2. Ribulose 5-phosphate 3-epimerase, EC 5.1.3.1
   D-Ribulose 5-phosphate <-> D-Xylulose 5-phosphate  (cytosol)
   Genes: WP_058884192.1

3. Transketolase, EC 2.2.1.1
   Alpha-D-Ribose 5-phosphate + D-Xylulose 5-phosphate <-> Glyceraldehyde 3-phosphate + Sedoheptulose 7-phosphate  (cytosol)
   Genes: WP_058885007.1 and WP_058886252.1

4. Transaldolase, EC 2.2.1.2
   Glyceraldehyde 3-phosphate + Sedoheptulose 7-phosphate <-> D-Erythrose 4-phosphate + D-Fructose 6-phosphate  (cytosol)
   Genes: fsa [WP_058884596_1]

5. Sedoheptulose 1,7-bisphosphate D-glyceraldehyde-3-phosphate-lyase, EC 4.1.2.13
   Sedoheptulose 1,7-bisphosphate <-> Dihydroxyacetone phosphate + D-Erythrose 4-phosphate  (cytosol)
   Genes: WP_058884323.1

6. Transketolase, EC 2.2.1.1
   D-Erythrose 4-phosphate + D-Xylulose 5-phosphate <-> D-Fructose 6-phosphate + Glyceraldehyde 3-phosphate  (cytosol)
   Genes: WP_058885007.1 and WP_058886252.1

7. Phosphofructokinase (s7p), EC 2.7.1.11
   ATP + Sedoheptulose 7-phosphate -> ADP + H+ + Sedoheptulose 1,7-bisphosphate  (cytosol)
   Genes: WP_058884649.1

Genes: WP_058884323.1, WP_058884649.1, WP_058884192.1, WP_058886194.1, fsa, WP_058885007.1, WP_058886252.1